L-isoleucine biosynthesis in Paeniglutamicibacter gangotriensis Lz1y

Class: Amino-acid biosynthesis. Proteins placed by automatic annotation (unreviewed entries).

Sub-pathway: L-isoleucine from 2-oxobutanoate
Step 1 of 4: acetolactate synthase (EC 2.2.1.6). Genes: ADIAG_01023 (M7MU20), ADIAG_01024 (M7NN18)
  2 pyruvate + H(+) = (2S)-2-acetolactate + CO2 [RHEA:25249]
Step 2 of 4: ketol-acid reductoisomerase (NADP(+)) (EC 1.1.1.86); ketol-acid reductoisomerase [NAD(P)(+)] (EC 1.1.1.383). Genes: ilvC (ADIAG_01025, M7NDM0)
  (2R)-2,3-dihydroxy-3-methylbutanoate + NADP(+) = (2S)-2-acetolactate + NADPH + H(+) [RHEA:22068]
  (2R,3R)-2,3-dihydroxy-3-methylpentanoate + NADP(+) = (S)-2-ethyl-2-hydroxy-3-oxobutanoate + NADPH + H(+) [RHEA:13493]
Step 3 of 4: dihydroxy-acid dehydratase (EC 4.2.1.9). Genes: ilvD (ADIAG_01022, M7MXV8)
  (2R)-2,3-dihydroxy-3-methylbutanoate = 3-methyl-2-oxobutanoate + H2O [RHEA:24809]
  (2R,3R)-2,3-dihydroxy-3-methylpentanoate = (S)-3-methyl-2-oxopentanoate + H2O [RHEA:27694]
Step 3 of 4: dihydroxy-acid dehydratase (EC 4.2.1.9). Genes: ilvD (ADIAG_02050, M7MQF1)
  (2R,3R)-2,3-dihydroxy-3-methylpentanoate = (S)-3-methyl-2-oxopentanoate + H2O [RHEA:27694]
  (2R)-2,3-dihydroxy-3-methylbutanoate = 3-methyl-2-oxobutanoate + H2O [RHEA:24809]
Step 4 of 4: branched-chain-amino-acid transaminase (EC 2.6.1.42). Genes: ADIAG_01049 (M7NN41)
  L-leucine + 2-oxoglutarate = 4-methyl-2-oxopentanoate + L-glutamate [RHEA:18321]
  L-isoleucine + 2-oxoglutarate = (S)-3-methyl-2-oxopentanoate + L-glutamate [RHEA:24801]
  L-valine + 2-oxoglutarate = 3-methyl-2-oxobutanoate + L-glutamate [RHEA:24813]
